Pathway: Glycerolipid metabolism - Pantoea agglomerans C410P1
KEGG pathway pagc00561
Organism: Pantoea agglomerans C410P1 (Prokaryotes > Bacteria > Enterobacteria > Pantoea)
Derived from the reference map by orthology, which does not show that the pathway is active here.
Class: Metabolism > Lipid metabolism

Reactions
sn-Glycerol 3-phosphate => 1-Acyl-sn-glycerol 3-phosphate. sn-Glycerol 3-phosphate + Acyl-CoA <=> 1-Acyl-sn-glycerol 3-phosphate + CoA (R00851, EC 2.3.1.15). Catalysed by glycerol-3-phosphate O-acyltransferase: BEE12_08075.
1-Acyl-sn-glycerol 3-phosphate => Phosphatidate. Phosphatidate + CoA <=> 1-Acyl-sn-glycerol 3-phosphate + Acyl-CoA (R02241, EC 2.3.1.51). Catalysed by 1-acyl-sn-glycerol-3-phosphate acyltransferase: BEE12_03800.
Glycerol => sn-Glycerol 3-phosphate. ATP + Glycerol <=> ADP + sn-Glycerol 3-phosphate (R00847, EC 2.7.1.30). Catalysed by glycerol kinase: BEE12_06230, BEE12_14570.
Acyl phosphate + sn-Glycerol 3-phosphate => 1-Acyl-sn-glycerol 3-phosphate. Acyl phosphate + sn-Glycerol 3-phosphate <=> 1-Acyl-sn-glycerol 3-phosphate + Orthophosphate (R12241, EC 2.3.1.275). Catalysed by acyl phosphate:glycerol-3-phosphate acyltransferase: BEE12_03920.
1,2-Diacyl-sn-glycerol => Phosphatidate. ATP + 1,2-Diacyl-sn-glycerol <=> ADP + Phosphatidate (R02240, EC 2.7.1.107). Catalysed by diacylglycerol kinase (ATP): BEE12_08080.
Glycerol <=> Glycerone. Glycerol + NAD+ <=> Glycerone + NADH + H+ (R01034, EC 1.1.1.6). Catalysed by glycerol dehydrogenase: BEE12_18440.
D-Glyceraldehyde <=> D-Glycerate. D-Glyceraldehyde + NAD+ + H2O <=> D-Glycerate + NADH + H+ (R01752, EC 1.2.1.3). Catalysed by aldehyde dehydrogenase (NAD+): BEE12_00085.
D-Glycerate => 2-Phospho-D-glycerate. D-Glycerate + ATP <=> 2-Phospho-D-glycerate + ADP (R08572, EC 2.7.1.165). Catalysed by glycerate 2-kinase: BEE12_02885.
Glycerol <=> D-Glyceraldehyde. Glycerol + NADP+ <=> D-Glyceraldehyde + NADPH + H+ (R01041, EC 1.1.1.2). Catalysed by alcohol dehydrogenase (NADP+): BEE12_08155, BEE12_20980.
Acyl-[acyl-carrier protein] => Acyl phosphate. Acyl-[acyl-carrier protein] + Orthophosphate <=> Acyl phosphate + Acyl-carrier protein (R12240, EC 2.3.1.274). Catalysed by phosphate acyltransferase: BEE12_14210.
